Organism: Manihot esculenta
Source: CassavaCyc table of unknown date (computationally predicted pathway/genome database)

Reactions in order:
1. glycerone phosphate + NAD(P)H + H+ => sn-glycerol 3-phosphate + NAD(P)+ (EC 1.1.1.94)
   no enzyme is linked to this step in the database
2. an acyl-[acyl-carrier protein] + sn-glycerol 3-phosphate => a 2-lysophosphatidate + a soluble [acyl-carrier protein] (EC 2.3.1.15)
   no enzyme is linked to this step in the database
3. a 2-lysophosphatidate + an acyl-[acyl-carrier protein] => a phosphatidate + a soluble [acyl-carrier protein] (EC 2.3.1.51)
   no enzyme is linked to this step in the database
4. CTP + a phosphatidate + H+ => a CDP-diacylglycerol + diphosphate (EC 2.7.7.41)
   enzyme: CTP:phosphatidate cytidyltransferase, encoded by Manes.01G269000, Manes.02G225700, Manes.03G071000, Manes.03G136500, Manes.15G066300
5. a CDP-diacylglycerol + sn-glycerol 3-phosphate => CMP + a phosphatidylglycerophosphate + H+ (EC 2.7.8.5)
   enzyme: phosphatidylglycerophosphate synthase, encoded by Manes.07G105600, Manes.10G040100
6. a phosphatidylglycerophosphate + H2O => a phosphatidylglycerol + phosphate (EC 3.1.3.27)
   enzyme: phosphatidylglycerophosphatase, encoded by Manes.01G084600, Manes.02G042100, Manes.02G084000, Manes.05G053200, Manes.16G106900

Genes (12): Manes.01G269000, Manes.02G225700, Manes.03G071000, Manes.03G136500, Manes.15G066300, Manes.07G105600, Manes.10G040100, Manes.01G084600, Manes.02G042100, Manes.02G084000, Manes.05G053200, Manes.16G106900

Pathway name: phosphatidylglycerol biosynthesis I (plastidic)

Identifier: PWY4FS-7
Pathway class: Phosphatidylglycerol Biosynthesis
Sub-pathways: CDP-diacylglycerol biosynthesis II
Evidence in the reference record: computational

Summary (from the reference record of this pathway):
This pathway occurs in the plastid. Plastid envelop and thylakoid membranes are predominated by glycolipids. Phosphatidylglycerol is the the only phospholipid found in chloroplast thylakoids, and is critical for the structural and functional integrity of the thylakoid membranes. In this pathway, phosphatidylglycerol is assembled de novo from the newly synthesized fatty acids (acyl-ACPs) within the plastid. It is also referred as the prokaryotic pathway. In Arabidopsis, this pathway accounts for about 85% of phosphatidylglycerol in the plastid.
